A KEGG organism pathway
Organism: Lodderomyces beijingensis (Eukaryotes > Fungi > Ascomycetes > Pichiomycetes)
The steps and any description are KEGG's general ones. This genome's genes are matched to them by orthology.

[Genes]
DYN1 (92208514): (RefSeq) uncharacterized protein [K10413]
LODBEIA_P20050 (92207201): (RefSeq) uncharacterized protein [K10415]
LODBEIA_P44620 (92209658): (RefSeq) uncharacterized protein [K10418]
NIP100 (92206751): (RefSeq) uncharacterized protein [K04648]
ARP1 (92210804): (RefSeq) uncharacterized protein [K16575]
LODBEIA_P09300 (92206126): (RefSeq) uncharacterized protein [K10364]
LODBEIA_P48610 (92210057): (RefSeq) uncharacterized protein [K10365]
TUB1 (92207087): (RefSeq) uncharacterized protein [K07374]
TUB2 (92208124): (RefSeq) beta-tubulin [K07375]
TUB4 (92210422): (RefSeq) uncharacterized protein [K10389]
KIP1 (92206680): (RefSeq) uncharacterized protein [K10398]
KIP2 (92208924): (RefSeq) uncharacterized protein [K11498]
KIP3 (92208588): (RefSeq) uncharacterized protein [K10401]
KAR3 (92208963): (RefSeq) uncharacterized protein [K10405; EC 5.6.1.4]
MYO5 (92210284): (RefSeq) uncharacterized protein [K10356]
MYO2 (92206563): (RefSeq) uncharacterized protein [K10357]
LODBEIA_P00670 (92205263): (RefSeq) uncharacterized protein [K10352]
LODBEIA_P11010 (92206297): (RefSeq) uncharacterized protein [K10352]
LODBEIA_P12340 (92206430): (RefSeq) uncharacterized protein [K10352]
LODBEIA_P20530 (92207249): (RefSeq) uncharacterized protein [K10352]
LODBEIA_P31440 (92208340): (RefSeq) uncharacterized protein [K10352]
LODBEIA_P38610 (92209057): (RefSeq) uncharacterized protein [K10352]
LODBEIA_P46710 (92209867): (RefSeq) uncharacterized protein [K10352]
LODBEIA_P48040 (92210000): (RefSeq) uncharacterized protein [K10352]
LODBEIA_P56950 (92210891): (RefSeq) uncharacterized protein [K10352]
ACT1 (92206572): (RefSeq) actin [K10355]
TPM2 (92206984): (RefSeq) uncharacterized protein [K17945]

This pathway is Motor proteins - Lodderomyces beijingensis.
KEGG pathway lbg04814
Class: Cellular Processes > Cell motility
